Pyrimidine metabolism - Methylocystis sp. MJC1
KEGG pathway memc00240
Organism: Methylocystis sp. MJC1 (Prokaryotes > Bacteria > Alphaproteobacteria > Methylocystis)
Genes are placed on KEGG's reference pathway by orthology. The organism may not use every step.
Only part of this genome's gene assignments is listed here.
Class: Metabolism > Nucleotide metabolism

## Pyrimidine ribonucleotide biosynthesis, UMP => UDP/UTP,CDP/CTP (module M00052, complete in this genome)
1. UMP <=> UDP. ATP + UMP <=> ADP + UDP (R00158, EC 2.7.4.22). Catalysed by uridylate kinase: pyrH (OGR47_12755).
2. UDP <=> UTP. ATP + UDP <=> ADP + UTP (R00156, EC 2.7.4.6). Catalysed by nucleoside-diphosphate kinase: ndk (OGR47_08185).
3. UTP => CTP. ATP + UTP + Ammonia <=> ADP + Orthophosphate + CTP (R00571, EC 6.3.4.2). Catalysed by CTP synthase: OGR47_16185. Alternatively: ATP + UTP + L-Glutamine + H2O <=> ADP + Orthophosphate + CTP + L-Glutamate (R00573, EC 6.3.4.2). Catalysed by CTP synthase: OGR47_16185.
4. CTP <=> CDP. ATP + CDP <=> ADP + CTP (R00570, EC 2.7.4.6). Catalysed by nucleoside-diphosphate kinase: ndk.

## De novo pyrimidine biosynthesis, glutamine (+ PRPP) => UMP (module M00051, partly present)
1. L-Glutamine => Carbamoyl phosphate. 2 ATP + L-Glutamine + HCO3- + H2O <=> 2 ADP + Orthophosphate + L-Glutamate + Carbamoyl phosphate (R00575, EC 6.3.5.5). Catalysed by carbamoyl-phosphate synthase large subunit: carB (OGR47_12390); carbamoyl-phosphate synthase small subunit: carA (OGR47_04960).
2. Carbamoyl phosphate => N-Carbamoyl-L-aspartate. Carbamoyl phosphate + L-Aspartate <=> Orthophosphate + N-Carbamoyl-L-aspartate (R01397, EC 2.1.3.2). Catalysed by aspartate carbamoyltransferase catalytic subunit: OGR47_08665.
3. N-Carbamoyl-L-aspartate <=> (S)-Dihydroorotate. (S)-Dihydroorotate + H2O <=> N-Carbamoyl-L-aspartate (R01993, EC 3.5.2.3). Catalysed by dihydroorotase: OGR47_00945, pyrC (OGR47_10195).
4. (S)-Dihydroorotate <=> Orotate. (S)-Dihydroorotate + Quinone <=> Orotate + Hydroquinone (R01868, EC 1.3.5.2). Catalysed by dihydroorotate dehydrogenase: OGR47_13330.
5. Orotate + 5-Phospho-alpha-D-ribose 1-diphosphate <=> Orotidine 5'-phosphate. Orotidine 5'-phosphate + Diphosphate <=> Orotate + 5-Phospho-alpha-D-ribose 1-diphosphate (R01870, EC 2.4.2.10). Catalysed by orotate phosphoribosyltransferase: OGR47_10120.
6. Orotidine 5'-phosphate => UMP. Orotidine 5'-phosphate <=> UMP + CO2 (R00965, EC 4.1.1.23). Catalysed by orotidine-5'-phosphate decarboxylase: pyrF (OGR47_04010).

## Pyrimidine deoxyribonucleotide biosynthesis, UDP => dTTP (module M00938, partly present)
1. UDP => dUDP. dUDP + Thioredoxin disulfide + H2O <=> Thioredoxin + UDP (R02018, EC 1.17.4.1). Catalysed by ribonucleoside-diphosphate reductase alpha chain: OGR47_07500.
2. dUDP <=> dUTP. ATP + dUDP <=> ADP + dUTP (R02331, EC 2.7.4.6). Catalysed by nucleoside-diphosphate kinase: ndk.
3. dUTP => dUMP. dUTP + H2O <=> dUMP + Diphosphate (R02100, EC 3.6.1.23). Catalysed by dUTP diphosphatase: dut (OGR47_13070).
4. dUMP => dTMP. dUMP + 5,10-Methylenetetrahydrofolate <=> Dihydrofolate + dTMP (R02101, EC 2.1.1.45). Catalysed by thymidylate synthase: OGR47_06525.
5. dTMP => dTDP. ATP + dTMP <=> ADP + dTDP (R02094, EC 2.7.4.9). Catalysed by dTMP kinase: tmk (OGR47_09365).
6. dTDP <=> dTTP. ATP + dTDP <=> ADP + dTTP (R02093, EC 2.7.4.6). Catalysed by nucleoside-diphosphate kinase: ndk.

## Deoxyribonucleotide biosynthesis, ADP/GDP/CDP/UDP => dATP/dGTP/dCTP/dUTP (module M00053, partly present)
1. ADP => dADP. dADP + Thioredoxin disulfide + H2O <=> Thioredoxin + ADP (R02017, EC 1.17.4.1). Catalysed by ribonucleoside-diphosphate reductase alpha chain: OGR47_07500.
2. dADP => dATP. ATP + dADP <=> ADP + dATP (R01137, EC 2.7.4.6). Catalysed by nucleoside-diphosphate kinase: ndk.
3. New starting compound: GDP => dGDP. dGDP + Thioredoxin disulfide + H2O <=> GDP + Thioredoxin (R02019, EC 1.17.4.1). Catalysed by ribonucleoside-diphosphate reductase alpha chain: OGR47_07500.
4. dGDP => dGTP. ATP + dGDP <=> ADP + dGTP (R01857, EC 2.7.4.6). Catalysed by nucleoside-diphosphate kinase: ndk.
5. New starting compound: CDP => dCDP. dCDP + Thioredoxin disulfide + H2O <=> Thioredoxin + CDP (R02024, EC 1.17.4.1). Catalysed by ribonucleoside-diphosphate reductase alpha chain: OGR47_07500.
6. dCDP <=> dCTP. ATP + dCDP <=> ADP + dCTP (R02326, EC 2.7.4.6). Catalysed by nucleoside-diphosphate kinase: ndk.
7. New starting compound: UDP => dUDP. Reaction R02018 (OGR47_07500), as in step 1 of module M00938.
8. dUDP <=> dUTP. Reaction R02331 (ndk), as in step 2 of module M00938.

## Further reactions
- 3-Oxopropanoate => 3-Hydroxypropanoate. 3-Hydroxypropanoate + NADP+ <=> 3-Oxopropanoate + NADPH + H+ (R09289, EC 1.1.1.-). Catalysed by 3-hydroxypropanoate dehydrogenase: OGR47_09260.
- UMP => Uridine. UMP + H2O <=> Uridine + Orthophosphate (R00963, EC 3.1.3.5). Catalysed by 5'-nucleotidase: OGR47_06865; 5'/3'-nucleotidase: surE (OGR47_07285).
- dUMP => dUDP. ATP + dUMP <=> ADP + dUDP (R02098, EC 2.7.4.9). Catalysed by dTMP kinase: tmk.
- dUMP => Deoxyuridine. dUMP + H2O <=> Deoxyuridine + Orthophosphate (R02102, EC 3.1.3.5, 3.1.3.89). Catalysed by 5'-nucleotidase: OGR47_06865; 5'/3'-nucleotidase: surE; 5'-nucleotidase: OGR47_03565.
- dTMP => Thymidine. dTMP + H2O <=> Thymidine + Orthophosphate (R01569, EC 3.1.3.5, 3.1.3.89). Catalysed by 5'-nucleotidase: OGR47_06865; 5'/3'-nucleotidase: surE; 5'-nucleotidase: OGR47_03565.
- dTTP => dTMP. dTTP + H2O <=> dTMP + Diphosphate (R11323, EC 3.6.1.9). Catalysed by nucleoside triphosphate diphosphatase: mazG (OGR47_09705).
- UTP => UMP. UTP + H2O <=> UMP + Diphosphate (R00662, EC 3.6.1.9). Catalysed by nucleoside triphosphate diphosphatase: mazG.
- CTP => CMP. CTP + H2O <=> CMP + Diphosphate (R00515, EC 3.6.1.9). Catalysed by nucleoside triphosphate diphosphatase: mazG.
- CMP => Cytidine. CMP + H2O <=> Cytidine + Orthophosphate (R00511, EC 3.1.3.5). Catalysed by 5'-nucleotidase: OGR47_06865; 5'/3'-nucleotidase: surE.
- CMP <=> CDP. ATP + CMP <=> ADP + CDP (R00512, EC 2.7.4.25). Catalysed by CMP/dCMP kinase: cmk (OGR47_12905).
- dCMP => Deoxycytidine. dCMP + H2O <=> Deoxycytidine + Orthophosphate (R01664, EC 3.1.3.5, 3.1.3.89). Catalysed by 5'-nucleotidase: OGR47_06865; 5'/3'-nucleotidase: surE; 5'-nucleotidase: OGR47_03565.
- dCMP <=> dCDP. ATP + dCMP <=> ADP + dCDP (R01665, EC 2.7.4.25). Catalysed by CMP/dCMP kinase: cmk.
- 2'-Deoxy-5-hydroxymethylcytidine-5'-diphosphate => 2'-Deoxy-5-hydroxymethylcytidine-5'-triphosphate. 2'-Deoxy-5-hydroxymethylcytidine-5'-diphosphate + ATP <=> 2'-Deoxy-5-hydroxymethylcytidine-5'-triphosphate + ADP (R00139, EC 2.7.4.6). Catalysed by nucleoside-diphosphate kinase: ndk.
- dCTP => dUTP. dCTP + H2O <=> dUTP + Ammonia (R02325, EC 3.5.4.13). Catalysed by dCTP deaminase: OGR47_12940.
- 2',3'-Cyclic UMP => 3'-UMP. 2',3'-Cyclic UMP + H2O <=> 3'-UMP (R03538, EC 3.1.4.16). Catalysed by 2',3'-cyclic-nucleotide 2'-phosphodiesterase: OGR47_11710.
- 3'-UMP => Uridine. 3'-UMP + H2O <=> Uridine + Orthophosphate (R01877, EC 3.1.3.6). Catalysed by 5'/3'-nucleotidase: surE.
- 2',3'-Cyclic CMP => 3'-CMP. 2',3'-Cyclic CMP + H2O <=> 3'-CMP (R03929, EC 3.1.4.16). Catalysed by 2',3'-cyclic-nucleotide 2'-phosphodiesterase: OGR47_11710.
- 3'-CMP => Cytidine. 3'-CMP + H2O <=> Cytidine + Orthophosphate (R02370, EC 3.1.3.6). Catalysed by 5'/3'-nucleotidase: surE.

## Modules complete in this genome
- Pyrimidine ribonucleotide biosynthesis, UMP => UDP/UTP,CDP/CTP (M00052)
